# Arginine and proline metabolism - Methanoculleus marisnigri
KEGG pathway mem00330
Organism: Methanoculleus marisnigri (Prokaryotes > Archaea > Methanobacteriota > Methanoculleus)
Projected from a reference pathway through KEGG orthologs, so not all of it need apply to this organism.
Class: Metabolism > Amino acid metabolism

Polyamine biosynthesis, arginine => agmatine => putrescine => spermidine (module M00133, partly present)
Step 1: L-Arginine => Agmatine. L-Arginine <=> Agmatine + CO2 (R00566, EC 4.1.1.19). Catalysed by arginine decarboxylase: Memar_1269; arginine decarboxylase: Memar_2150.
Step 2: Agmatine => Putrescine. Agmatine + H2O <=> Putrescine + Urea (R01157, EC 3.5.3.11). Catalysed by agmatinase: Memar_0965.
Step 3: New starting compound: S-Adenosyl-L-methionine => S-Adenosylmethioninamine. Reaction R00178. No gene is listed for this step.
Step 4: S-Adenosylmethioninamine + Putrescine => Spermidine. Reaction R01920. No gene is listed for this step.

Further reactions
(S)-1-Pyrroline-5-carboxylate <=> L-Proline. L-Proline + NADP+ <=> (S)-1-Pyrroline-5-carboxylate + NADPH + H+ (R01251, EC 1.5.1.2). Catalysed by pyrroline-5-carboxylate reductase: Memar_1294.
(S)-1-Pyrroline-5-carboxylate <=> L-Proline. L-Proline + NAD+ <=> (S)-1-Pyrroline-5-carboxylate + NADH + H+ (R01248, EC 1.5.1.2). Catalysed by pyrroline-5-carboxylate reductase: Memar_1294.
Agmatine => N-Carbamoylputrescine. Agmatine + H2O <=> N-Carbamoylputrescine + Ammonia (R01416, EC 3.5.3.12). Catalysed by agmatine deiminase: Memar_2038.
Putrescine => N-Acetylputrescine. Acetyl-CoA + Putrescine <=> CoA + N-Acetylputrescine (R01154, EC 2.3.1.57). Catalysed by diamine N-acetyltransferase: Memar_2265.
Creatinine => N-Methylhydantoin. Creatinine + H2O <=> N-Methylhydantoin + Ammonia (R02922, EC 3.5.4.21). Catalysed by cytosine/creatinine deaminase: Memar_0824.
L-1-Pyrroline-3-hydroxy-5-carboxylate => Hydroxyproline. Hydroxyproline + NAD+ <=> L-1-Pyrroline-3-hydroxy-5-carboxylate + NADH + H+ (R03291, EC 1.5.1.2). Catalysed by pyrroline-5-carboxylate reductase: Memar_1294.
L-1-Pyrroline-3-hydroxy-5-carboxylate => Hydroxyproline. Hydroxyproline + NADP+ <=> L-1-Pyrroline-3-hydroxy-5-carboxylate + NADPH + H+ (R03293, EC 1.5.1.2). Catalysed by pyrroline-5-carboxylate reductase: Memar_1294.
L-erythro-4-Hydroxyglutamate => (4R)-4-Hydroxy-2-oxoglutarate. L-erythro-4-Hydroxyglutamate + 2-Oxoglutarate <=> (4R)-4-Hydroxy-2-oxoglutarate + L-Glutamate (R05052, EC 2.6.1.1). Catalysed by aspartate aminotransferase: Memar_1506, Memar_0059.
